Gemmobacter-aquarius (paromita98/RECONSTRUCTION-OF-GENOME-SCALE-METABOLIC-MODEL): NAD salvage pathway V (PNC V cycle)
Organism: Paragemmobacter aquarius
7 reactions and 3 genes.

1. ATP:nicotinamide-nucleotide adenylyltransferase, EC 2.7.7.18
   ATP + Nicotinamide ribonucleotide <=> PPi + NAD  (cytosol)
   Genes: NZ_CP028918_1_3231070_3230516

2. Nicotinamide amidohydrolase, EC 3.5.1.19
   H2O + Nicotinamide => NH3 + Niacin  (cytosol)

3. Nicotinate D-ribonucleotide:diphosphate phosphoribosyltransferase, EC 6.3.4.21, 2.4.2.11
   PRPP + Niacin => PPi + Nicotinate ribonucleotide  (cytosol)
   Genes: NZ_CP028918_1_255342_254062

4. ATP:nicotinamide-nucleotide adenylyltransferase, EC 2.7.7.18
   ATP + Nicotinate ribonucleotide <=> PPi + Deamido-NAD  (cytosol)
   Genes: NZ_CP028918_1_3231070_3230516

5. deamido-NAD+:ammonia ligase (AMP-forming), EC 6.3.5.1
   NH3 + ATP + Deamido-NAD => PPi + 2 H+ + NAD + AMP  (cytosol)
   Genes: NZ_CP028918_1_2836191_2834566

6. Deamido-NAD+:L-glutamine amido-ligase (AMP-forming), EC 6.3.5.1
   H2O + ATP + L-Glutamine + Deamido-NAD => PPi + 2 H+ + NAD + L-Glutamate + AMP  (cytosol)
   Genes: NZ_CP028918_1_2836191_2834566

7. nicotinic acid mononucleotide pyrophosphorylase, EC 6.3.4.21, 2.4.2.11
   H2O + ATP + PRPP + Niacin => PPi + Phosphate + H+ + ADP + Nicotinate ribonucleotide  (cytosol)
   Genes: NZ_CP028918_1_255342_254062

Genes: NZ_CP028918_1_3231070_3230516, NZ_CP028918_1_2836191_2834566, NZ_CP028918_1_255342_254062